Organism: Eisenbergiella porci. Proteins placed by automatic annotation (unreviewed entries).

Sub-pathway: AMP from IMP
Step 1 of 2: adenylosuccinate synthase (EC 6.3.4.4). Genes: purA (FYJ45_21310, A0A6N7W617)
  IMP + L-aspartate + GTP = N(6)-(1,2-dicarboxyethyl)-AMP + GDP + phosphate + 2 H(+) [RHEA:15753]
Step 2 of 2: adenylosuccinate lyase (EC 4.3.2.2). Genes: FYJ45_21235 (A0A6N7WJK7)
  (2S)-2-[5-amino-1-(5-phospho-beta-D-ribosyl)imidazole-4-carboxamido]succinate = 5-amino-1-(5-phospho-beta-D-ribosyl)imidazole-4-carboxamide + fumarate [RHEA:23920]
  N(6)-(1,2-dicarboxyethyl)-AMP = fumarate + AMP [RHEA:16853]

Pathway: AMP biosynthesis via de novo pathway (purine metabolism) in Eisenbergiella porci.
